Organism: Helicobacter brantae. Proteins placed by automatic annotation (unreviewed entries).

Sub-pathway: N(2)-acetyl-L-ornithine from L-glutamate
Step 1 of 4: amino-acid N-acetyltransferase (EC 2.3.1.1); glutamate N-acetyltransferase (EC 2.3.1.35). Genes: argJ (CQA58_05470, A0A3D8IZR5)
  L-glutamate + acetyl-CoA = N-acetyl-L-glutamate + CoA + H(+) [RHEA:24292]
  N(2)-acetyl-L-ornithine + L-glutamate = N-acetyl-L-glutamate + L-ornithine [RHEA:15349]
Step 2 of 4: acetylglutamate kinase (EC 2.7.2.8). Genes: argB (CQA58_06655, A0A3D8IWU4)
  N-acetyl-L-glutamate + ATP = N-acetyl-L-glutamyl 5-phosphate + ADP [RHEA:14629]
Step 3 of 4: N-acetyl-gamma-glutamyl-phosphate reductase (EC 1.2.1.38). Genes: argC (CQA58_05205, A0A3D8J034)
  N-acetyl-L-glutamate 5-semialdehyde + phosphate + NADP(+) = N-acetyl-L-glutamyl 5-phosphate + NADPH + H(+) [RHEA:21588]

Sub-pathway: carbamoyl phosphate from bicarbonate
Step 1 of 1: carbamoyl-phosphate synthase (glutamine-hydrolyzing) (EC 6.3.5.5). Genes: carA (CQA58_06515, A0A3D8IWY0)
  hydrogencarbonate + L-glutamine + 2 ATP + H2O = carbamoyl phosphate + L-glutamate + 2 ADP + phosphate + 2 H(+) [RHEA:18633]
  L-glutamine + H2O = L-glutamate + NH4(+) [RHEA:15889]
Step 1 of 1: carbamoyl-phosphate synthase (glutamine-hydrolyzing) (EC 6.3.5.5); carbamoyl-phosphate synthase (ammonia) (EC 6.3.4.16). Genes: carB (CQA58_04500, A0A3D8J246)
  hydrogencarbonate + L-glutamine + 2 ATP + H2O = carbamoyl phosphate + L-glutamate + 2 ADP + phosphate + 2 H(+) [RHEA:18633]
  hydrogencarbonate + NH4(+) + 2 ATP = carbamoyl phosphate + 2 ADP + phosphate + 2 H(+) [RHEA:18029]

Sub-pathway: L-arginine from L-ornithine and carbamoyl phosphate
Step 2 of 3: argininosuccinate synthase (EC 6.3.4.5). Genes: argG (CQA58_07570, A0A3D8IV16)
  L-citrulline + L-aspartate + ATP = 2-(N(omega)-L-arginino)succinate + AMP + diphosphate + H(+) [RHEA:10932]
Step 3 of 3: argininosuccinate lyase (EC 4.3.2.1). Genes: argH (CQA58_05120, A0A3D8J127)
  2-(N(omega)-L-arginino)succinate = fumarate + L-arginine [RHEA:24020]

Pathway: L-arginine biosynthesis (amino-acid biosynthesis) in Helicobacter brantae.
